Amino acid metabolism > biosynthesis > glutamate family > histidine > phosphoribosyl-formimino-AICAR-phosphate isomerase
Chondrus crispus, MapMan bin assignment (Mercator4 X4, Ensembl Plants 39)

Identifier: 4.1.1.2.4
Parent bin: Amino acid metabolism > biosynthesis > glutamate family > histidine

Genes assigned to this bin (1):
- CHC_T00001580001 (hypothetical protein)
